MapMan bin: Chromatin organisation > post-translational histone modification > histone acetylation > NuA4 histone acetyltransferase complex > module shared with NuA4/SWR1 complexes > component YAF9
Species: Acer truncatum
Database: MapMan bin assignment (PLAZA 5.0)
Identifier: 12.3.1.1.5.2
Parent bin: Chromatin organisation > post-translational histone modification > histone acetylation > NuA4 histone acetyltransferase complex > module shared with NuA4/SWR1 complexes

Genes assigned to this bin (2):
- Atru.chr3.789
- Atru.chr5.3181
